Organism: Cytospora chrysosperma. Proteins placed by automatic annotation (unreviewed entries).

Member: deoxyhypusine monooxygenase (EC 1.14.99.29). Genes: LIA1 (VSDG_02573, A0A423WFV5)
  [eIF5A protein]-deoxyhypusine + AH2 + O2 = [eIF5A protein]-hypusine + A + H2O [RHEA:14101]

Pathway: eIF5A hypusination (protein modification) in Cytospora chrysosperma.
